Pathway: Pentose and glucuronate interconversions - Actinacidiphila glaucinigra
KEGG pathway agla00040
Organism: Actinacidiphila glaucinigra (Prokaryotes > Bacteria > Actinomycetota > Actinacidiphila)
Genes are placed on KEGG's reference pathway by orthology. The organism may not use every step.
Class: Metabolism > Carbohydrate metabolism

Reactions:
UDP-glucose <=> UDP-glucuronate. UDP-glucose + H2O + 2 NAD+ <=> UDP-glucuronate + 2 NADH + 2 H+ (R00286, EC 1.1.1.22). Catalysed by UDPglucose 6-dehydrogenase: OIE69_24295.
D-Xylulose <=> D-Xylulose 5-phosphate. ATP + D-Xylulose <=> ADP + D-Xylulose 5-phosphate (R01639, EC 2.7.1.17). Catalysed by xylulokinase: xylB (OIE69_16665), OIE69_26735, OIE69_40180.
D-Glucose 1-phosphate => UDP-glucose. UTP + D-Glucose 1-phosphate <=> Diphosphate + UDP-glucose (R00289, EC 2.7.7.9). Catalysed by UTP--glucose-1-phosphate uridylyltransferase: galU (OIE69_23480).
L-Xylulose <=> L-Xylulose 1-phosphate. ATP + L-Xylulose <=> ADP + L-Xylulose 1-phosphate (R01902, EC 2.7.1.5). Catalysed by rhamnulokinase: OIE69_10515.
L-Xylulose <=> L-Lyxose (R01906, EC 5.3.1.-). Catalysed by L-rhamnose isomerase / sugar isomerase: rhaI (OIE69_10505).
2,5-Dioxopentanoate => 2-Oxoglutarate. 2,5-Dioxopentanoate + NADP+ + H2O <=> 2-Oxoglutarate + NADPH + H+ (R00264, EC 1.2.1.26). Catalysed by 2,5-dioxopentanoate dehydrogenase: OIE69_38945.
D-Xylose <=> D-Xylulose (R01432, EC 5.3.1.5). Catalysed by xylose isomerase: xylA (OIE69_16660).
Xylitol => D-Xylose. Xylitol + Oxygen <=> D-Xylose + Hydrogen peroxide (R07152, EC 1.1.3.41). Catalysed by alditol oxidase: OIE69_32310.
2-Dehydro-3-deoxy-D-gluconate <=> (4S)-4,6-Dihydroxy-2,5-dioxohexanoate. 2-Dehydro-3-deoxy-D-gluconate + NAD+ <=> (4S)-4,6-Dihydroxy-2,5-dioxohexanoate + NADH + H+ (R01542, EC 1.1.1.127). Catalysed by 2-dehydro-3-deoxy-D-gluconate 5-dehydrogenase: OIE69_02125.
D-Ribulose 5-phosphate <=> D-Xylulose 5-phosphate (R01529, EC 5.1.3.1). Catalysed by ribulose-phosphate 3-epimerase: rpe (OIE69_32320).
